Protein translocation > chloroplast > thylakoid membrane Tat translocation system > component Tha4
Petunia axillaris, MapMan bin assignment (PLAZA 5.0)

Identifier: 23.1.6.2
Parent bin: Protein translocation > chloroplast > thylakoid membrane Tat translocation system

Genes assigned to this bin (2):
- Peaxi162Scf00071g00832
- Peaxi162Scf00282g00419
